A KEGG organism pathway
Organism: Brevibacterium flavum (Prokaryotes > Bacteria > Actinomycetota > Corynebacterium)
The steps and any description are KEGG's general ones. This genome's genes are matched to them by orthology.

[Reaction sequence 1]
Step 1: Phosphoenolpyruvate + CO2 => Oxaloacetate. Orthophosphate + Oxaloacetate <=> H2O + Phosphoenolpyruvate + CO2 (R00345, EC 4.1.1.31). Catalysed by phosphoenolpyruvate carboxylase: C628_08650.
Step 2: Oxaloacetate => (S)-Malate. (S)-Malate + NAD+ <=> Oxaloacetate + NADH + H+ (R00342, EC 1.1.1.37). Catalysed by malate dehydrogenase: C628_11525.

[Reaction sequence 2 (genes listed for only part of it)]
Step 1: CO2 + D-Ribulose 1,5-bisphosphate => 3-Phospho-D-glycerate. Reaction R00024. No gene is listed for this step.
Step 2: 3-Phospho-D-glycerate => 3-Phospho-D-glyceroyl phosphate. ATP + 3-Phospho-D-glycerate <=> ADP + 3-Phospho-D-glyceroyl phosphate (R01512, EC 2.7.2.3). Catalysed by phosphoglycerate kinase: pgk (C628_08660).
Step 3: 3-Phospho-D-glyceroyl phosphate => D-Glyceraldehyde 3-phosphate. D-Glyceraldehyde 3-phosphate + Orthophosphate + NAD+ <=> 3-Phospho-D-glyceroyl phosphate + NADH + H+ (R01061, EC 1.2.1.12). Catalysed by glyceraldehyde 3-phosphate dehydrogenase (phosphorylating): C628_05165, C628_08665.
Step 4: D-Glyceraldehyde 3-phosphate <=> Glycerone phosphate (R01015, EC 5.3.1.1). Catalysed by triosephosphate isomerase (TIM): tpiA (C628_08655).
Step 5: D-Glyceraldehyde 3-phosphate + Glycerone phosphate => D-Fructose 1,6-bisphosphate. D-Fructose 1,6-bisphosphate <=> Glycerone phosphate + D-Glyceraldehyde 3-phosphate (R01068, EC 4.1.2.13). Catalysed by fructose-bisphosphate aldolase, class II: C628_13725.
Step 6: D-Fructose 1,6-bisphosphate => D-Fructose 6-phosphate. D-Fructose 1,6-bisphosphate + H2O <=> D-Fructose 6-phosphate + Orthophosphate (R00762, EC 3.1.3.11). Catalysed by fructose-1,6-bisphosphatase II: glpX (C628_05550).
Step 7: D-Fructose 6-phosphate + D-Glyceraldehyde 3-phosphate <=> D-Erythrose 4-phosphate + D-Xylulose 5-phosphate (R01067, EC 2.2.1.1). Catalysed by transketolase: C628_08605.
Step 8: D-Erythrose 4-phosphate + Glycerone phosphate => Sedoheptulose 1,7-bisphosphate. Sedoheptulose 1,7-bisphosphate <=> Glycerone phosphate + D-Erythrose 4-phosphate (R01829, EC 4.1.2.13). Catalysed by fructose-bisphosphate aldolase, class II: C628_13725.
Step 9: From the product of step 7: D-Erythrose 4-phosphate + D-Fructose 6-phosphate => Sedoheptulose 7-phosphate + D-Glyceraldehyde 3-phosphate. Sedoheptulose 7-phosphate + D-Glyceraldehyde 3-phosphate <=> D-Erythrose 4-phosphate + D-Fructose 6-phosphate (R08575, EC 2.2.1.2). Catalysed by transaldolase: C628_08610.
Step 10: From the product of step 8: Sedoheptulose 1,7-bisphosphate => Sedoheptulose 7-phosphate. Reaction R01845. No gene is listed for this step.
Step 11: Sedoheptulose 7-phosphate + D-Glyceraldehyde 3-phosphate <=> D-Ribose 5-phosphate + D-Xylulose 5-phosphate (R01641, EC 2.2.1.1). Catalysed by transketolase: C628_08605.
Step 12: D-Ribose 5-phosphate <=> D-Ribulose 5-phosphate (R01056, EC 5.3.1.6). Catalysed by ribose 5-phosphate isomerase B: C628_11740.
Step 13: From the product of step 11: D-Xylulose 5-phosphate => D-Ribulose 5-phosphate. D-Ribulose 5-phosphate <=> D-Xylulose 5-phosphate (R01529, EC 5.1.3.1). Catalysed by ribulose-phosphate 3-epimerase: C628_08715.
Step 14: D-Ribulose 5-phosphate => D-Ribulose 1,5-bisphosphate. Reaction R01523. No gene is listed for this step.

Name of this pathway: Carbon fixation in photosynthetic organisms - Brevibacterium flavum
KEGG pathway bfv00710
Class: Metabolism > Energy metabolism

[Modules complete in this genome]
CAM (Crassulacean acid metabolism), dark (M00168)
